Organism: Nipponia nippon. Proteins placed by automatic annotation (unreviewed entries).

Sub-pathway: (R)-lactate from methylglyoxal
Step 1 of 2: lactoylglutathione lyase (EC 4.4.1.5). Genes: Y956_09366 (A0A091W045)
  (R)-S-lactoylglutathione = methylglyoxal + glutathione [RHEA:19069]

Pathway: methylglyoxal degradation (secondary metabolite metabolism) in Nipponia nippon.
